EMBL GEMs Clostridium carboxidivorans P7: Carbohydrates and related molecules
Organism: Clostridium carboxidivorans P7
7 reactions and 4 genes.
The model file names no subsystems; reactions are grouped by the subsystem or pathway that their identifiers have in BiGG, VMH, KEGG or MetaCyc, so a group may be only a fragment of its pathway.

- H2O + NAD+ + Aminoacetaldehyde => Glycine + H+ + NADH in the cytosol. Aldehyde dehydrogenase  aminoacetaldehyde  NAD, no gene assigned.
- L-Arabinose + H+ + NADPH <=> NADP+ + L Arabinitol in the cytosol. Arabinose reductase (EC 1.1.1.2, 1.1.1.21), encoded by WP_007060391.1 or WP_007060476.1.
- H2O + Cellobiose => 2 D-Glucose in the extracellular space. Beta glucosidase  cellobiose (EC 3.2.1.21, 3.2.1.74), encoded by WP_007061794.1.
- H2O + Alpha Methyl D glucoside => D-Glucose + Methanol in the extracellular space. Beta glucosidase  methyl alpha D glucoside (EC 3.2.1.21), encoded by WP_007061794.1.
- H2O + Beta Methylglucoside => D-Glucose + Methanol in the extracellular space. Beta glucosidase (EC 3.2.1.21), encoded by WP_007061794.1.
- H2O + Formamide => Formate + Ammonium in the cytosol. FORAMD (EC 3.5.1.49), no gene assigned.
- H2O + Salicin 6-phosphate => D-Glucose 6-phosphate + 2 Hydroxymethyl phenol in the cytosol. Salicin 6 phosphate glucohydrolase (EC 3.2.1.86), encoded by WP_007062333.1.

Genes: WP_007060391.1, WP_007060476.1, WP_007061794.1, WP_007062333.1